Rpl30
Organism: Mus musculus (translated from human by orthology)
Evidence: text mining, prediction, high-throughput screens or automatic expansion of pathway diagrams; not curated as such by hand
Identifier: P62889
Protein name: Large ribosomal subunit protein eL30

Text-mined or predicted regulation:
Transcription factors without a cited paper, each regulates transcription of Rpl30: Ctcf, Egr1, Ets1, Foxa1, Tfap2c [PAZAR, DoRothEA confidence D]